Organism: Triticum turgidum
Source: MapMan bin assignment (PLAZA 5.0)

Cytosolic (8):
TRITD4Bv1G158490 TRITD4Bv1G204790 TRITD5Av1G255990 TRITD6Av1G219690 TRITD7Av1G204550 TRITD7Av1G272760 TRITD7Bv1G158080 TRITD7Bv1G225350

Peroxisomal (6):
TRITD2Bv1G223790, TRITD2Av1G261120, TRITD2Av1G284430, TRITD2Bv1G252180, TRITD2Bv1G252140, TRITD2Av1G284410

Subgroup 3 (2):
TRITD3Av1G167940, TRITD3Bv1G146200

MapMan bin: Polyamine metabolism > polyamine degradation > FAD-dependent polyamine oxidase activities
Identifier: 8.5.2
Parent bin: Polyamine metabolism > polyamine degradation
Child terms with annotated genes: Polyamine metabolism > polyamine degradation > FAD-dependent polyamine oxidase activities > cytosolic polyamine oxidase (PAO1) (8); Polyamine metabolism > polyamine degradation > FAD-dependent polyamine oxidase activities > peroxisomal polyamine oxidase (PAO2/3/4) (6); Polyamine metabolism > polyamine degradation > FAD-dependent polyamine oxidase activities > polyamine oxidase (PAO5) (2)
